Prephenate biosynthesis in Edwardsiella tarda FL6-60

Class: Metabolic intermediate biosynthesis. Proteins placed by automatic annotation (unreviewed entries).

Sub-pathway: prephenate from chorismate
Step 1 of 1: chorismate mutase (EC 5.4.99.5). Genes: ETAF_2770 (A0A0H3DUC2)
  chorismate = prephenate [RHEA:13897]
Step 1 of 1: chorismate mutase (EC 5.4.99.5); prephenate dehydrogenase (EC 1.3.1.12). Genes: ETAF_2574 (A0A0H3DT60)
  chorismate = prephenate [RHEA:13897]
  prephenate + NAD(+) = 3-(4-hydroxyphenyl)pyruvate + CO2 + NADH [RHEA:13869]
Step 1 of 1: chorismate mutase (EC 5.4.99.5); prephenate dehydratase (EC 4.2.1.51). Genes: ETAF_2573 (A0A0H3DXJ3)
  chorismate = prephenate [RHEA:13897]
  prephenate + H(+) = 3-phenylpyruvate + CO2 + H2O [RHEA:21648]
